679663.3 (emmamglass/ProbioticsAndWomensHealth): Galactose metabolism
Organism: Corynebacterium canis
8 reactions and 13 genes.
The model file names no subsystems; reactions are grouped by the subsystem or pathway that their identifiers have in BiGG, VMH, KEGG or MetaCyc, so a group may be only a fragment of its pathway.
Gene identifiers with a prefix, such as ccro:CMC5_056710, appear to be sequence matches in KEGG and can belong to other species.

reaction | equation | compartment | EC | gene rule | PMID
4-epimerase | UDP-glucose <=> UDP-galactose | cytosol | 5.1.3.2 | ccro:CMC5_056710 or now:GBF35_05510 or satk:SA2016_3119 | -
UDPglucose:alpha-D-galactose-1-phosphate uridylyltransferase | UDP-glucose + D-Galactose 1-phosphate <=> UDP-galactose + Glucose-1-phosphate | cytosol | 2.7.7.12 | cjk:jk0290 or tna:CTN_1679 | -
UDP-D-galactopyranose furanomutase | UDP-galactose <=> UDP-D-galacto-1,4-furanose | cytosol | 5.4.99.9 | chn:A605_13160 | -
ATP:D-tagatose-6-phosphate 1-phosphotransferase | D-Tagatose 6-phosphate + ATP <=> D-Tagatose 1,6-biphosphate + ADP + H+ | cytosol | 2.7.1.11, 2.7.1.144, 2.7.1.56 | cdz:CD31A_1097 | -
ATP:D-galactose 1-phosphotransferase | Galactose + ATP <=> D-Galactose 1-phosphate + ADP + H+ | cytosol | 2.7.1.6 | cmin:NCTC10288_00743 or cjk:jk0291 | -
Sucrose Alpha-Glucohydrolase | Sucrose + H2O <=> D-Fructose + ALPHA-D-GLUCOSE | cytosol | 3.2.1.10, 3.2.1.20, 3.2.1.26 | sna:Snas_3307 or cei:CEPID_04760 or dco:SAMEA4475696_1400 or ccn:H924_11125 | -
Stachyose Fructohydrolase | Stachyose + H2O <=> Manninotriose + D-Fructose | cytosol | 3.2.1.26 | cei:CEPID_04760 or ccn:H924_11125 | -
Raffinose Fructohydrolase | Melitose + H2O <=> Melibiose + D-Fructose | cytosol | 3.2.1.26 | cei:CEPID_04760 or ccn:H924_11125 | -